MapMan bin: Nutrient uptake > nitrogen assimilation > nitrate uptake system > nitrate-CPK-NLP signalling network > transcription factor (NLP6/7)
Species: Musa acuminata
Database: MapMan bin assignment (PLAZA 5.0)
Identifier: 25.1.2.4.2
Parent bin: Nutrient uptake > nitrogen assimilation > nitrate uptake system > nitrate-CPK-NLP signalling network

Genes assigned to this bin (3):
- Ma03_g03070
- Ma03_g26430
- Ma08_g04220
